Organism: Dysgonomonas gadei ATCC BAA-286. Proteins placed by automatic annotation (unreviewed entries).

Sub-pathway: 1-deoxy-D-xylulose 5-phosphate from D-glyceraldehyde 3-phosphate and pyruvate
Step 1 of 1: 1-deoxy-D-xylulose-5-phosphate synthase (EC 2.2.1.7). Genes: dxs (HMPREF9455_03456, F5J261)
  D-glyceraldehyde 3-phosphate + pyruvate + H(+) = 1-deoxy-D-xylulose 5-phosphate + CO2 [RHEA:12605]

Pathway: 1-deoxy-D-xylulose 5-phosphate biosynthesis (metabolic intermediate biosynthesis) in Dysgonomonas gadei ATCC BAA-286.
